Organism: Lotus japonicus
Source: MapMan bin assignment (MapMan store resource 543)

Genes assigned to this bin (1):
- lotjagi5g1v0347200

MapMan bin: Lipid metabolism > fatty acid metabolism > citrate shuttle > MPC pyruvate carrier complex > component MPC1
Identifier: 5.1.1.5.1
Parent bin: Lipid metabolism > fatty acid metabolism > citrate shuttle > MPC pyruvate carrier complex
